Organism: Brassica napus
Source: MapMan bin assignment (PLAZA 5.0)

Genes assigned to this bin (13):
A03p31150, A05p32850, A08p37580, A09p01700, A09p68540, A10p01450, C02p38800, C03p37960, C05p01420, C05p49560, C08p00210, C08p53150, C09p01770

MapMan bin: Protein biosynthesis > ribosome biogenesis > large ribosomal subunit (LSU) > LSU proteome > component RPL19
Identifier: 17.1.2.1.20
Parent bin: Protein biosynthesis > ribosome biogenesis > large ribosomal subunit (LSU) > LSU proteome
